Terpenoid backbone biosynthesis - Wolbachia pipientis
KEGG pathway wpp00900
Organism: Wolbachia pipientis (Prokaryotes > Bacteria > Alphaproteobacteria > Wolbachia)
Derived from the reference map by orthology, which does not show that the pathway is active here.
Class: Metabolism > Metabolism of terpenoids and polyketides

Terpenoids, also known as isoprenoids, are a large class of natural products consisting of isoprene (C5) units. There are two biosynthetic pathways, the mevalonate pathway and the non-mevalonate pathway or the MEP/DOXP pathway, for the terpenoid building blocks: isopentenyl diphosphate (IPP) and dimethylallyl diphosphate (DMAPP). The action of prenyltransferases then generates higher-order building blocks: geranyl diphosphate (GPP), farsenyl diphosphate (FPP), and geranylgeranyl diphosphate (GGPP), which are the precursors of monoterpenoids (C10), sesquiterpenoids (C15), and diterpenoids (C20), respectively. Condensation of these building blocks gives rise to the precursors of sterols (C30) and carotenoids (C40). The MEP/DOXP pathway is absent in higher animals and fungi, but in green plants the MEP/DOXP and mevalonate pathways co-exist in separate cellular compartments. The MEP/DOXP pathway, operating in the plastids, is responsible for the formation of essential oil monoterpenes and linalyl acetate, some sesquiterpenes, diterpenes, and carotenoids and phytol. The mevalonate pathway, operating in the cytosol, gives rise to triterpenes, sterols, and most sesquiterpenes.

## C5 isoprenoid biosynthesis, non-mevalonate pathway (module M00096, partly present)
1. D-Glyceraldehyde 3-phosphate + Pyruvate <=> 1-Deoxy-D-xylulose 5-phosphate. Reaction R05636. No gene is listed for this step.
2. 1-Deoxy-D-xylulose 5-phosphate => 2-C-Methyl-D-erythritol 4-phosphate. 2-C-Methyl-D-erythritol 4-phosphate + NADP+ <=> 1-Deoxy-D-xylulose 5-phosphate + NADPH + H+ (R05688, EC 1.1.1.267). Catalysed by 1-deoxy-D-xylulose-5-phosphate reductoisomerase: DEJ70_03890.
3. 2-C-Methyl-D-erythritol 4-phosphate => 4-(Cytidine 5'-diphospho)-2-C-methyl-D-erythritol. 2-C-Methyl-D-erythritol 4-phosphate + CTP <=> 4-(Cytidine 5'-diphospho)-2-C-methyl-D-erythritol + Diphosphate (R05633, EC 2.7.7.60). Catalysed by 2-C-methyl-D-erythritol 4-phosphate cytidylyltransferase / 2-C-methyl-D-erythritol 2,4-cyclodiphosphate synthase: DEJ70_00565.
4. 4-(Cytidine 5'-diphospho)-2-C-methyl-D-erythritol => 2-Phospho-4-(cytidine 5'-diphospho)-2-C-methyl-D-erythritol. 4-(Cytidine 5'-diphospho)-2-C-methyl-D-erythritol + ATP <=> 2-Phospho-4-(cytidine 5'-diphospho)-2-C-methyl-D-erythritol + ADP (R05634, EC 2.7.1.148). Catalysed by 4-diphosphocytidyl-2-C-methyl-D-erythritol kinase: DEJ70_03445.
5. 2-Phospho-4-(cytidine 5'-diphospho)-2-C-methyl-D-erythritol => 2-C-Methyl-D-erythritol 2,4-cyclodiphosphate. 2-Phospho-4-(cytidine 5'-diphospho)-2-C-methyl-D-erythritol <=> 2-C-Methyl-D-erythritol 2,4-cyclodiphosphate + CMP (R05637, EC 4.6.1.12). Catalysed by 2-C-methyl-D-erythritol 4-phosphate cytidylyltransferase / 2-C-methyl-D-erythritol 2,4-cyclodiphosphate synthase: DEJ70_00565.
6. 2-C-Methyl-D-erythritol 2,4-cyclodiphosphate => 1-Hydroxy-2-methyl-2-butenyl 4-diphosphate. 2-C-Methyl-D-erythritol 2,4-cyclodiphosphate + 2 Reduced ferredoxin <=> 1-Hydroxy-2-methyl-2-butenyl 4-diphosphate + H2O + 2 Oxidized ferredoxin (R08689, EC 1.17.7.1). Catalysed by (E)-4-hydroxy-3-methylbut-2-enyl-diphosphate synthase: DEJ70_04120. Alternatively: 1-Hydroxy-2-methyl-2-butenyl 4-diphosphate + H2O + Oxidized flavodoxin <=> 2-C-Methyl-D-erythritol 2,4-cyclodiphosphate + Reduced flavodoxin (R10859, EC 1.17.7.3). Catalysed by (E)-4-hydroxy-3-methylbut-2-enyl-diphosphate synthase: DEJ70_04120.
7. 1-Hydroxy-2-methyl-2-butenyl 4-diphosphate => Isopentenyl diphosphate. 1-Hydroxy-2-methyl-2-butenyl 4-diphosphate + 2 Reduced ferredoxin + 2 H+ <=> Isopentenyl diphosphate + 2 Oxidized ferredoxin + H2O (R05884, EC 1.17.7.4). Catalysed by 4-hydroxy-3-methylbut-2-en-1-yl diphosphate reductase: ispH (DEJ70_00175).
8. Isopentenyl diphosphate <=> Dimethylallyl diphosphate. Reaction R01123. No gene is listed for this step.

## C10-C20 isoprenoid biosynthesis, bacteria (module M00364, partly present)
1. Dimethylallyl diphosphate + Isopentenyl diphosphate => Geranyl diphosphate. Dimethylallyl diphosphate + Isopentenyl diphosphate <=> Diphosphate + Geranyl diphosphate (R01658, EC 2.5.1.1). Catalysed by farnesyl diphosphate synthase: DEJ70_00685.
2. Geranyl diphosphate + Isopentenyl diphosphate => trans,trans-Farnesyl diphosphate. Geranyl diphosphate + Isopentenyl diphosphate <=> Diphosphate + trans,trans-Farnesyl diphosphate (R02003, EC 2.5.1.10). Catalysed by farnesyl diphosphate synthase: DEJ70_00685.
3. trans,trans-Farnesyl diphosphate + Isopentenyl diphosphate => Geranylgeranyl diphosphate. Reaction R02061. No gene is listed for this step.

## Further reactions
trans-Anhydromevalonate 5-phosphate => Isopentenyl phosphate. trans-Anhydromevalonate 5-phosphate <=> Isopentenyl phosphate + CO2 (R12895, EC 4.1.1.126). Catalysed by flavin prenyltransferase: DEJ70_00745.
1-Hydroxy-2-methyl-2-butenyl 4-diphosphate => Dimethylallyl diphosphate. Dimethylallyl diphosphate + 2 Oxidized ferredoxin + H2O <=> 1-Hydroxy-2-methyl-2-butenyl 4-diphosphate + 2 Reduced ferredoxin + 2 H+ (R08210, EC 1.17.7.4). Catalysed by 4-hydroxy-3-methylbut-2-en-1-yl diphosphate reductase: ispH.
trans,trans-Farnesyl diphosphate => di-trans,poly-cis-Undecaprenyl diphosphate. trans,trans-Farnesyl diphosphate + 8 Isopentenyl diphosphate <=> di-trans,poly-cis-Undecaprenyl diphosphate + 8 Diphosphate (R06447, EC 2.5.1.31). Catalysed by undecaprenyl diphosphate synthase: uppS (DEJ70_03620).
trans,trans-Farnesyl diphosphate => all-trans-Octaprenyl diphosphate. trans,trans-Farnesyl diphosphate + 5 Isopentenyl diphosphate <=> all-trans-Octaprenyl diphosphate + 5 Diphosphate (R09248, EC 2.5.1.90). Catalysed by octaprenyl-diphosphate synthase: DEJ70_05950.

## Compounds on the reference map, across all species
Pyruvate; Acetyl-CoA; D-Glyceraldehyde 3-phosphate; Isopentenyl diphosphate; Dimethylallyl diphosphate; Acetoacetyl-CoA; Geranyl diphosphate; Geranylgeranyl diphosphate; (S)-3-Hydroxy-3-methylglutaryl-CoA; (R)-Mevalonate; trans,trans-Farnesyl diphosphate; (R)-5-Phosphomevalonate; (2E,6E)-Farnesol; (R)-5-Diphosphomevalonate; all-trans-Hexaprenyl diphosphate; cis-1,4-Polyisoprene; 2-trans,6-trans-Farnesal; all-trans-Nonaprenyl diphosphate; all-trans-Octaprenyl diphosphate; all-trans-Heptaprenyl diphosphate; Protein C-terminal S-farnesyl-L-cysteine; di-trans,poly-cis-Undecaprenyl diphosphate; Protein C-terminal S-farnesyl-L-cysteine methyl ester; Phytyl diphosphate; ditrans,polycis-Polyprenyl diphosphate; Polyprenol; 2-C-Methyl-D-erythritol 4-phosphate; 4-(Cytidine 5'-diphospho)-2-C-methyl-D-erythritol; 2-Phospho-4-(cytidine 5'-diphospho)-2-C-methyl-D-erythritol; 1-Deoxy-D-xylulose 5-phosphate; 2-C-Methyl-D-erythritol 2,4-cyclodiphosphate; 1-Hydroxy-2-methyl-2-butenyl 4-diphosphate; Isoprene; 2-cis,6-trans-Farnesyl diphosphate; all-trans-Decaprenyl diphosphate; trans,octacis-Decaprenyl diphosphate; Farnesylcysteine; 2-cis,6-cis-Farnesyl diphosphate; tritrans,heptacis-Undecaprenyl diphosphate; trans,polycis-Polyprenyl diphosphate; S-Farnesyl protein; trans,trans-Farnesyl phosphate; Isopentenyl phosphate; (R)-Mevalonate 3-phosphate; (R)-Mevalonate 3,5-bisphosphate; trans-Anhydromevalonate 5-phosphate

## Related pathways
Glycolysis / Gluconeogenesis; Ubiquinone and other terpenoid-quinone biosynthesis; Cysteine and methionine metabolism
